MAPK signaling pathway - yeast - Fusarium keratoplasticum
KEGG pathway fkr04011
Organism: Fusarium keratoplasticum (Eukaryotes > Fungi > Ascomycetes > Sordariomycetes)
The steps and any description are KEGG's general ones. This genome's genes are matched to them by orthology.
Class: Environmental Information Processing > Signal transduction

The S. cerevisiae genome encodes multiple MAP kinase orthologs. One (Fus3) mediates cellular response to peptide pheromones. Another (Kss1) permits adjustment to nutrient limiting conditions. A third (Hog1) is necessary for survival under hyperosmotic conditions. A fourth (Slt2/Mpk1) is required for repair of injuries to the cell wall. As in mammalian cells, these pathways consist of a conserved module in which three kinases phosphorylate each other in sequence. The MAPK is phosphorylated by the MAPK/ERK kinase (MAPKK/MEK), which is itself phosphorylated by a MEK kinase (MAPKKK/MEKK).

Interactions and regulation (reference wiring, genes placed by orthology)
* Key: -> activation, -| inhibition, => induced expression, =| repressed expression, --- binding, -+- dissociation, ..> indirect effect, -/- lost interaction, ... state change.
* NCS57_00737200 [CSNK1] -| NCS57_00896200 [STE2]; NCS57_00623800 [STE3] (phosphorylation)
* NCS57_00720200 [NEDD4] -| NCS57_00896200 [STE2]; NCS57_00623800 [STE3] (ubiquitination)
* NCS57_00238400 [RGA1_2] -| NCS57_01040200 [CDC42]
* NCS57_01040200 [CDC42] -> the complex of NCS57_00289500 [PAK1] + NCS57_00610200 [CLA4]; NCS57_01161800 [BNI1]
* NCS57_00230300 [BEM1] --- NCS57_01040200 [CDC42]; the complex of NCS57_00289500 [PAK1] + NCS57_00610200 [CLA4]; NCS57_00188800 [CDC24]
* NCS57_00188800 [CDC24] -> NCS57_01040200 [CDC42]
* NCS57_00289500 [PAK1] -> NCS57_01036400 [STE11] (phosphorylation)
* NCS57_01036400 [STE11] -> NCS57_00728200 [STE7] (phosphorylation)
* NCS57_00728200 [STE7] -> NCS57_00551400 [ERK] (phosphorylation)
* NCS57_00551400 [ERK] -> NCS57_01161800 [BNI1]; NCS57_00619200 [STE12] (phosphorylation)
* NCS57_00619200 [STE12] --- NCS57_00411900 [MCM1]
* NCS57_00873500 [STE50] --- NCS57_01036400 [STE11]
* NCS57_00019900 [PTP2_3] -| NCS57_00551400 [ERK] (dephosphorylation)
* NCS57_00612400 [MSG5] -| NCS57_00551400 [ERK] (dephosphorylation)
* the complex of NCS57_00627200 [GNG] + NCS57_00873800 [GNB1] -> the complex of NCS57_00289500 [PAK1] + NCS57_00610200 [CLA4]
* NCS57_00702300 [WSC] -> NCS57_00403900 [ROM1_2]
* NCS57_00403900 [ROM1_2] -> NCS57_01062100 [RHOA]
* NCS57_01062100 [RHOA] -> NCS57_01161800 [BNI1]
* NCS57_01030200 [SAC7] -| NCS57_01062100 [RHOA]
* NCS57_01040200 [CDC42] -> the complex of NCS57_00610200 [CLA4] + NCS57_00289500 [PAK1]
* NCS57_01040200 [CDC42] --- NCS57_00873500 [STE50]
* the complex of NCS57_00610200 [CLA4] + NCS57_00289500 [PAK1] -> NCS57_01036400 [STE11] (phosphorylation)
* NCS57_01040200 [CDC42] -> NCS57_00289500 [PAK1]
* NCS57_00873500 [STE50] -> NCS57_01036400 [STE11]

Genes
* NCS57_00896200: hypothetical protein [K11213]
* NCS57_00623800: hypothetical protein [K04627]
* NCS57_00737200: Casein kinase I 1 [K02218; EC 2.7.11.1]
* NCS57_00720200: E3 ubiquitin-protein ligase [K10591; EC 2.3.2.26]
* NCS57_00873800: hypothetical protein [K04536]
* NCS57_00627200: Guanine nucleotide-binding protein subunit gamma [K07973]
* NCS57_00235000: hypothetical protein [K19838]
* NCS57_00518800: hypothetical protein [K19838]
* NCS57_00188800: DH domain-containing protein [K11236]
* NCS57_01040200: Cell division control protein 42-like protein [K04393]
* NCS57_00238400: hypothetical protein [K19839]
* NCS57_00230300: hypothetical protein [K11237]
* NCS57_00289500: Non-specific serine/threonine protein kinase [K04409; EC 2.7.11.1]
* NCS57_00610200: Non-specific serine/threonine protein kinase [K19833; EC 2.7.11.1]
* NCS57_01161800: hypothetical protein [K11238]
* NCS57_01036400: hypothetical protein [K11228; EC 2.7.11.25]
* NCS57_00873500: hypothetical protein [K19841]
* NCS57_00728200: hypothetical protein [K11226; EC 2.7.12.2]
* NCS57_00551400: Mitogen-activated protein kinase [K04371; EC 2.7.11.24]
* NCS57_00019900: hypothetical protein [K19806; EC 3.1.3.48]
* NCS57_00612400: hypothetical protein [K11240; EC 3.1.3.48]
* NCS57_00619200: Transcription factor steA [K11215]
* NCS57_00411900: MADS-box domain-containing protein [K12412]
* NCS57_00386600: Cyclin-dependent kinase 1 [K04563; EC 2.7.11.22]
* NCS57_01316200: Cyclin-dependent kinase 1 [K04563; EC 2.7.11.22]
* NCS57_00702300: WSC domain-containing protein [K11244]
* NCS57_00403900: hypothetical protein [K19842]
* NCS57_00067800: 1-phosphatidylinositol 4-kinase [K00888; EC 2.7.1.67]
* NCS57_00701700: PIPK domain-containing protein [K00889; EC 2.7.1.68]
* NCS57_01062100: hypothetical protein [K04513]
* NCS57_01030200: Rho-GAP domain-containing protein [K19845]
* NCS57_00226300: Protein kinase
